Glycerophospholipid metabolism in Chitinilyticum piscinae

Class: Membrane lipid metabolism. Proteins placed by automatic annotation (unreviewed entries).

Member: glycerol-3-phosphate dehydrogenase [NAD(P)(+)] (EC 1.1.1.94); glycerol-3-phosphate dehydrogenase (NAD(+)) (EC 1.1.1.8). Genes: gpsA (INR99_17005, A0A8J7FK94)
  sn-glycerol 3-phosphate + NAD(+) = dihydroxyacetone phosphate + NADH + H(+) [RHEA:11092]
  sn-glycerol 3-phosphate + NADP(+) = dihydroxyacetone phosphate + NADPH + H(+) [RHEA:11096]
